Abscisic acid homeostasis

Organism: Dioscorea rotundata
Source: Plant Reactome R-DRO-9608520; GO: abscisic acid homeostasis (GO:1902265)

Inferred computationally, by protein orthology, from the curated rice pathway; names of forms and residue numbers follow that pathway's proteins.

Part of: Hormone signaling, transport, and metabolism
Sub-pathways:
- Abscisic acid biosynthesis

Participating genes (sub-pathways included) (1): LOC120258890